RNA biosynthesis > RNA polymerase II-dependent transcription > transcription co-activation > TFIId complex
Brassica oleracea, MapMan bin assignment (PLAZA 5.0)

Identifier: 15.3.4.2
Parent bin: RNA biosynthesis > RNA polymerase II-dependent transcription > transcription co-activation
Child terms with annotated genes: RNA biosynthesis > RNA polymerase II-dependent transcription > transcription co-activation > TFIId complex > TATA-box-binding component (8); RNA biosynthesis > RNA polymerase II-dependent transcription > transcription co-activation > TFIId complex > component TAF15 (2); RNA biosynthesis > RNA polymerase II-dependent transcription > transcription co-activation > TFIId complex > component HAF/TAF1 (2); RNA biosynthesis > RNA polymerase II-dependent transcription > transcription co-activation > TFIId complex > component TAF2 (1); RNA biosynthesis > RNA polymerase II-dependent transcription > transcription co-activation > TFIId complex > component TAF4 (6); RNA biosynthesis > RNA polymerase II-dependent transcription > transcription co-activation > TFIId complex > component TAF7 (2); RNA biosynthesis > RNA polymerase II-dependent transcription > transcription co-activation > TFIId complex > component TAF8 (4); RNA biosynthesis > RNA polymerase II-dependent transcription > transcription co-activation > TFIId complex > component TAF11 (3); RNA biosynthesis > RNA polymerase II-dependent transcription > transcription co-activation > TFIId complex > component SPT3/TAF13 (2); RNA biosynthesis > RNA polymerase II-dependent transcription > transcription co-activation > TFIId complex > component TAF14 (2)

RNA biosynthesis > RNA polymerase II-dependent transcription > transcription co-activation > TFIId complex > TATA-box-binding component (8):
- BolC3t12866H
- BolC2t06243H
- BolC8t52597H
- BolC3t21589H
- BolC5t33572H
- BolC5t34114H
- BolC6t36124H
- BolC6t36808H

RNA biosynthesis > RNA polymerase II-dependent transcription > transcription co-activation > TFIId complex > component TAF15 (2):
BolC3t21270H, BolC6t35643H

RNA biosynthesis > RNA polymerase II-dependent transcription > transcription co-activation > TFIId complex > component HAF/TAF1 (2):
- BolC1t04467H
- BolC8t47960H

RNA biosynthesis > RNA polymerase II-dependent transcription > transcription co-activation > TFIId complex > component TAF2 (1):
- BolC6t39842H

RNA biosynthesis > RNA polymerase II-dependent transcription > transcription co-activation > TFIId complex > component TAF4 (6):
BolC2t10422H BolC4t23974H BolC4t23975H BolC4t23976H BolC7t42261H BolC7t43088H

RNA biosynthesis > RNA polymerase II-dependent transcription > transcription co-activation > TFIId complex > component TAF7 (2):
- BolC6t36098H
- BolC6t36783H

RNA biosynthesis > RNA polymerase II-dependent transcription > transcription co-activation > TFIId complex > component TAF8 (4):
- BolC1t00432H
- BolC5t35103H
- BolC5t31780H
- BolC3t16258H

RNA biosynthesis > RNA polymerase II-dependent transcription > transcription co-activation > TFIId complex > component TAF11 (3):
BolC1t01390H, BolC1t03652H, BolC3t20569H

RNA biosynthesis > RNA polymerase II-dependent transcription > transcription co-activation > TFIId complex > component SPT3/TAF13 (2):
BolC5t28917H, BolC8t46821H

RNA biosynthesis > RNA polymerase II-dependent transcription > transcription co-activation > TFIId complex > component TAF14 (2):
- BolC7t43408H
- BolC7t40898H
